One subsystem of EMBL GEMs Leptolyngbya valderiana BDU 20041, a genome-scale metabolic model of Leptolyngbya valderiana BDU 20041: 100 reactions and 18 genes.
The model file names no subsystems; reactions are grouped by the subsystem or pathway that their identifiers have in BiGG, VMH, KEGG or MetaCyc, so a group may be only a fragment of its pathway.

1. Acyl-(acyl carrier protein):phosphate acyltransferase (C12:0)
   Dodecanoyl-ACP (n-C12:0ACP) + H+ + Phosphate => Acyl carrier protein + Dodecanoly-phosphate (n-C12:0)  (cytosol)

2. Acyl-phosphate:glycerol-3-phosphate acyltransferase (C12:0)
   Dodecanoly-phosphate (n-C12:0) + Glycerol 3-phosphate => 1-dodecanoyl-sn-glycerol 3-phosphate + H+ + Phosphate  (cytosol)
   Genes: WP_082901649.1

3. 1-tetradecanoyl-sn-glycerol 3-phosphate O-acyltransferase (n-C12:0), EC 2.3.1.51
   1-dodecanoyl-sn-glycerol 3-phosphate + Dodecanoyl-ACP (n-C12:0ACP) => Acyl carrier protein + 1,2-didodecanoyl-sn-glycerol 3-phosphate  (cytosol)
   Genes: WP_063714882.1 or WP_063716707.1 or WP_063719479.1 or WP_063719550.1

4. CDP-diacylglycerol synthetase (n-C12:0), EC 2.7.7.41
   CTP + H+ + 1,2-didodecanoyl-sn-glycerol 3-phosphate => CDP-1,2-didodecanoylglycerol + Diphosphate  (cytosol)
   Genes: WP_063718531.1

5. Phosphatidylglycerol synthase (n-C12:0), EC 2.7.8.5
   CDP-1,2-didodecanoylglycerol + Glycerol 3-phosphate => CMP + H+ + Phosphatidylglycerophosphate (didodecanoyl, n-C12:0)  (cytosol)
   Genes: WP_063715204.1 or WP_063719267.1

6. Phosphatidylglycerol phosphate phosphatase (n-C14:0), EC 3.1.3.27
   H2O + Phosphatidylglycerophosphate (didodecanoyl, n-C12:0) => Phosphatidylglycerol (didodecanoyl, n-C12:0) + Phosphate  (cytosol)
   Genes: WP_082901310.1

7. Acylphosphatase (C12:0)
   Dodecanoly-phosphate (n-C12:0) + H2O => Dodecanoate (n-C12:0) + 2 H+ + Phosphate  (cytosol)
   Genes: WP_063716164.1

8. 2-acyl-glycerophospho-ethanolamine acyltransferase (n-C12:0)
   2-Acyl-sn-glycero-3-phosphoethanolamine (n-C12:0) + ATP + Dodecanoate (n-C12:0) => AMP + Phosphatidylethanolamine (didodecanoyl, n-C12:0) + Diphosphate  (cytosol)
   Genes: WP_063715828.1 or WP_063716703.1

9. 2-acyl-glycerophospho-glycerol acyltransferase (n-C12:0)
   2-Acyl-sn-glycero-3-phosphoglycerol (n-C12:0) + ATP + Dodecanoate (n-C12:0) => AMP + Phosphatidylglycerol (didodecanoyl, n-C12:0) + Diphosphate  (cytosol)
   Genes: WP_063715828.1 or WP_063716703.1

10. Acyl-(acyl carrier protein):phosphate acyltransferase (C14:0)
   H+ + Myristoyl-ACP (n-C14:0ACP) + Phosphate => Acyl carrier protein + Tetradecanoyl-phosphate (n-C14:0)  (cytosol)

11. Acyl-phosphate:glycerol-3-phosphate acyltransferase (C14:0)
   Glycerol 3-phosphate + Tetradecanoyl-phosphate (n-C14:0) => 1-tetradecanoyl-sn-glycerol 3-phosphate + H+ + Phosphate  (cytosol)
   Genes: WP_082901649.1

12. 1-tetradecanoyl-sn-glycerol 3-phosphate O-acyltransferase (n-C14:0), EC 2.3.1.51
   1-tetradecanoyl-sn-glycerol 3-phosphate + Myristoyl-ACP (n-C14:0ACP) => Acyl carrier protein + 1,2-ditetradecanoyl-sn-glycerol 3-phosphate  (cytosol)
   Genes: WP_063714882.1 or WP_063716707.1 or WP_063719479.1

13. CDP-diacylglycerol synthetase (n-C14:0), EC 2.7.7.41
   CTP + H+ + 1,2-ditetradecanoyl-sn-glycerol 3-phosphate => CDP-1,2-ditetradecanoylglycerol + Diphosphate  (cytosol)
   Genes: WP_063718531.1

14. Phosphatidylglycerol synthase (n-C14:0)
   CDP-1,2-ditetradecanoylglycerol + Glycerol 3-phosphate => CMP + H+ + Phosphatidylglycerophosphate (ditetradecanoyl, n-C14:0)  (cytosol)
   Genes: WP_063715204.1 or WP_063719267.1

15. Phosphatidylglycerol phosphate phosphatase (n-C14:0)
   H2O + Phosphatidylglycerophosphate (ditetradecanoyl, n-C14:0) => Phosphatidylglycerol (ditetradecanoyl, n-C14:0) + Phosphate  (cytosol)
   Genes: WP_082901310.1

16. Acylphosphatase (C14:0)
   H2O + Tetradecanoyl-phosphate (n-C14:0) => 2 H+ + Phosphate + Tetradecanoate (n-C14:0)  (cytosol)
   Genes: WP_063716164.1

17. 2-acyl-glycerophospho-ethanolamine acyltransferase (n-C14:0)
   2-Acyl-sn-glycero-3-phosphoethanolamine (n-C14:0) + ATP + Tetradecanoate (n-C14:0) => AMP + Phosphatidylethanolamine (ditetradecanoyl, n-C14:0) + Diphosphate  (cytosol)
   Genes: WP_063715828.1 or WP_063716703.1

18. 2-acyl-glycerophospho-glycerol acyltransferase (n-C14:0)
   2-Acyl-sn-glycero-3-phosphoglycerol (n-C14:0) + ATP + Tetradecanoate (n-C14:0) => AMP + Phosphatidylglycerol (ditetradecanoyl, n-C14:0) + Diphosphate  (cytosol)
   Genes: WP_063715828.1 or WP_063716703.1

19. Acyl-(acyl carrier protein):phosphate acyltransferase (C14:1)
   H+ + Phosphate + Cis-tetradec-7-enoyl-[acyl-carrier protein] (n-C14:1) => Acyl carrier protein + Tetradecanoyl-phosphate (n-C14:1)  (cytosol)

20. Acyl-phosphate:glycerol-3-phosphate acyltransferase (C14:1)
   Glycerol 3-phosphate + Tetradecanoyl-phosphate (n-C14:1) => 1-tetradec-7-enoyl-sn-glycerol 3-phosphate + H+ + Phosphate  (cytosol)
   Genes: WP_082901649.1

21. 1-tetradec-7-enoyl-sn-glycerol 3-phosphate O-acyltransferase (n-C14:1), EC 2.3.1.51
   1-tetradec-7-enoyl-sn-glycerol 3-phosphate + Cis-tetradec-7-enoyl-[acyl-carrier protein] (n-C14:1) => Acyl carrier protein + 1,2-ditetradec-7-enoyl-sn-glycerol 3-phosphate  (cytosol)
   Genes: WP_063714882.1 or WP_063719479.1

22. CDP-diacylglycerol synthetase (n-C14:1), EC 2.7.7.41
   CTP + H+ + 1,2-ditetradec-7-enoyl-sn-glycerol 3-phosphate => CDP-1,2-ditetradec-7-enoylglycerol + Diphosphate  (cytosol)
   Genes: WP_063718531.1

23. Phosphatidylglycerol synthase (n-C14:1)
   CDP-1,2-ditetradec-7-enoylglycerol + Glycerol 3-phosphate => CMP + H+ + Phosphatidylglycerophosphate (ditetradec-7-enoyl, n-C14:1)  (cytosol)
   Genes: WP_063715204.1 or WP_063719267.1

24. Phosphatidylglycerol phosphate phosphatase (n-C14:1)
   H2O + Phosphatidylglycerophosphate (ditetradec-7-enoyl, n-C14:1) => Phosphatidylglycerol (ditetradec-7-enoyl, n-C14:1) + Phosphate  (cytosol)
   Genes: WP_082901310.1

25. Acylphosphatase (C14:1)
   H2O + Tetradecanoyl-phosphate (n-C14:1) => 2 H+ + Phosphate + Tetradecenoate (n-C14:1)  (cytosol)
   Genes: WP_063716164.1

26. 2-acyl-glycerophospho-ethanolamine acyltransferase (n-C14:1)
   2-Acyl-sn-glycero-3-phosphoethanolamine (n-C14:1) + ATP + Tetradecenoate (n-C14:1) => AMP + Phosphatidylethanolamine (ditetradec-7-enoyl, n-C14:1) + Diphosphate  (cytosol)
   Genes: WP_063715828.1 or WP_063716703.1

27. 2-acyl-glycerophospho-glycerol acyltransferase (n-C14:1)
   2-Acyl-sn-glycero-3-phosphoglycerol (n-C14:1) + ATP + Tetradecenoate (n-C14:1) => AMP + Phosphatidylglycerol (ditetradec-7-enoyl, n-C14:1) + Diphosphate  (cytosol)
   Genes: WP_063715828.1 or WP_063716703.1

28. Diacylglycerol kinase (n-C18:1)
   1,2-Diacyl-sn-glycerol (dioctadec-11-enoyl, n-C18:1) + ATP => ADP + H+ + 1,2-dioctadec-11-enoyl-sn-glycerol 3-phosphate  (cytosol)

29. CDP-diacylglycerol synthetase (n-C18:1), EC 2.7.7.41
   CTP + H+ + 1,2-dioctadec-11-enoyl-sn-glycerol 3-phosphate => CDP-1,2-dioctadec-11-enoylglycerol + Diphosphate  (cytosol)
   Genes: WP_063718531.1 or WP_063719385.1

30. Phosphatidylglycerol synthase (n-C18:1), EC 2.7.8.5
   CDP-1,2-dioctadec-11-enoylglycerol + Glycerol 3-phosphate => CMP + H+ + Phosphatidylglycerophosphate (dioctadec-11-enoyl, n-C18:1)  (cytosol)
   Genes: WP_063715204.1 or WP_063719267.1

31. Phosphatidylglycerol phosphate phosphatase (n-C18:1), EC 3.1.3.27
   H2O + Phosphatidylglycerophosphate (dioctadec-11-enoyl, n-C18:1) => Phosphatidylglycerol (dioctadec-11-enoyl, n-C18:1) + Phosphate  (cytosol)
   Genes: WP_082901310.1

32. Phosphatidylserine syntase (n-C18:1), EC 2.7.8.8
   CDP-1,2-dioctadec-11-enoylglycerol + L-Serine => CMP + H+ + Phosphatidylserine (dioctadec-11-enoyl, n-C18:1)  (cytosol)

33. Phosphatidylserine decarboxylase (n-C18:1), EC 4.1.1.65
   H+ + Phosphatidylserine (dioctadec-11-enoyl, n-C18:1) => CO2 + Phosphatidylethanolamine (dioctadec-11-enoyl, n-C18:1)  (cytosol)

34. Lysophospholipase L2 (2-acylglycerophosphotidate, n-C12:0), EC 3.1.1.5
   2-dodecanoyl-sn-glycerol 3-phosphate + H2O => Dodecanoate (n-C12:0) + Glycerol 3-phosphate + 2 H+  (cytosol)
   Genes: WP_063719536.1

35. Glycerol-3-phosphate acyltransferase (C16:0), EC 2.3.1.15
   Glycerol 3-phosphate + Palmitoyl-ACP (n-C16:0ACP) => 1-hexadecanoyl-sn-glycerol 3-phosphate + Acyl carrier protein  (cytosol)
   Genes: WP_063719122.1

36. 1-hexadecanoyl-sn-glycerol 3-phosphate O-acyltransferase (n-C16:0), EC 2.3.1.51
   1-hexadecanoyl-sn-glycerol 3-phosphate + Palmitoyl-ACP (n-C16:0ACP) => Acyl carrier protein + 1,2-dihexadecanoyl-sn-glycerol 3-phosphate  (cytosol)
   Genes: WP_063714882.1 or WP_063716707.1 or WP_063719479.1 or WP_063719550.1

37. CDP-diacylglycerol synthetase (n-C16:0), EC 2.7.7.41
   CTP + H+ + 1,2-dihexadecanoyl-sn-glycerol 3-phosphate => CDP-1,2-dihexadecanoylglycerol + Diphosphate  (cytosol)
   Genes: WP_063718531.1 or WP_063719385.1

38. Phosphatidylglycerol synthase (n-C16:0), EC 2.7.8.5
   CDP-1,2-dihexadecanoylglycerol + Glycerol 3-phosphate => CMP + H+ + Phosphatidylglycerophosphate (dihexadecanoyl, n-C16:0)  (cytosol)
   Genes: WP_063715204.1 or WP_063719267.1

39. Phosphatidylglycerol phosphate phosphatase (n-C16:0), EC 3.1.3.27
   H2O + Phosphatidylglycerophosphate (dihexadecanoyl, n-C16:0) => Phosphatidylglycerol (dihexadecanoyl, n-C16:0) + Phosphate  (cytosol)
   Genes: WP_082901310.1

40. Glycerol-3-phosphate acyltransferase (C16:1), EC 2.3.1.15
   Glycerol 3-phosphate + Cis-hexadec-9-enoyl-[acyl-carrier protein] (n-C16:1) => 1-hexadec-9-enoyl-sn-glycerol 3-phosphate + Acyl carrier protein  (cytosol)
   Genes: WP_063719122.1

41. 1-hexadec-7-enoyl-sn-glycerol 3-phosphate O-acyltransferase (n-C16:1), EC 2.3.1.51
   1-hexadec-9-enoyl-sn-glycerol 3-phosphate + Cis-hexadec-9-enoyl-[acyl-carrier protein] (n-C16:1) => Acyl carrier protein + 1,2-dihexadec-9-enoyl-sn-glycerol 3-phosphate  (cytosol)
   Genes: WP_063714882.1 or WP_063716707.1 or WP_063719479.1 or WP_063719550.1

42. CDP-diacylglycerol synthetase (n-C16:1), EC 2.7.7.41
   CTP + H+ + 1,2-dihexadec-9-enoyl-sn-glycerol 3-phosphate => CDP-1,2-dihexadec-9-enoylglycerol + Diphosphate  (cytosol)
   Genes: WP_063718531.1 or WP_063719385.1

43. Phosphatidylglycerol synthase (n-C16:1), EC 2.7.8.5
   CDP-1,2-dihexadec-9-enoylglycerol + Glycerol 3-phosphate => CMP + H+ + Phosphatidylglycerophosphate (dihexadec-9-enoyl, n-C16:1)  (cytosol)
   Genes: WP_063715204.1 or WP_063719267.1

44. Phosphatidylglycerol phosphate phosphatase (n-C16:1), EC 3.1.3.27
   H2O + Phosphatidylglycerophosphate (dihexadec-9-enoyl, n-C16:1) => Phosphatidylglycerol (dihexadec-9-enoyl, n-C16:1) + Phosphate  (cytosol)
   Genes: WP_082901310.1

45. Glycerol-3-phosphate acyltransferase (C18:0), EC 2.3.1.15
   Glycerol 3-phosphate + Octadecanoyl-ACP (n-C18:0ACP) => 1-octadecanoyl-sn-glycerol 3-phosphate + Acyl carrier protein  (cytosol)
   Genes: WP_063719122.1

46. 1-octadecanoyl-sn-glycerol 3-phosphate O-acyltransferase (n-C18:0), EC 2.3.1.51
   1-octadecanoyl-sn-glycerol 3-phosphate + Octadecanoyl-ACP (n-C18:0ACP) => Acyl carrier protein + 1,2-dioctadecanoyl-sn-glycerol 3-phosphate  (cytosol)
   Genes: WP_063714882.1 or WP_063716707.1 or WP_063719479.1 or WP_063719550.1

47. CDP-diacylglycerol synthetase (n-C18:0), EC 2.7.7.41
   CTP + H+ + 1,2-dioctadecanoyl-sn-glycerol 3-phosphate => CDP-1,2-dioctadecanoylglycerol + Diphosphate  (cytosol)
   Genes: WP_063718531.1 or WP_063719385.1

48. Phosphatidylglycerol synthase (n-C18:0), EC 2.7.8.5
   CDP-1,2-dioctadecanoylglycerol + Glycerol 3-phosphate => CMP + H+ + Phosphatidylglycerophosphate (dioctadecanoyl, n-C18:0)  (cytosol)
   Genes: WP_063715204.1 or WP_063719267.1

49. Phosphatidylglycerol phosphate phosphatase (n-C18:0), EC 3.1.3.27
   H2O + Phosphatidylglycerophosphate (dioctadecanoyl, n-C18:0) => Phosphatidylglycerol (dioctadecanoyl, n-C18:0) + Phosphate  (cytosol)
   Genes: WP_082901310.1

50. Glycerol-3-phosphate acyltransferase (C18:1), EC 2.3.1.15
   Glycerol 3-phosphate + Cis-octadec-11-enoyl-[acyl-carrier protein] (n-C18:1) => 1-octadec-11-enoyl-sn-glycerol 3-phosphate + Acyl carrier protein  (cytosol)
   Genes: WP_063719122.1

51. 1-octadec-7-enoyl-sn-glycerol 3-phosphate O-acyltransferase (n-C18:1), EC 2.3.1.51
   1-octadec-11-enoyl-sn-glycerol 3-phosphate + Cis-octadec-11-enoyl-[acyl-carrier protein] (n-C18:1) => Acyl carrier protein + 1,2-dioctadec-11-enoyl-sn-glycerol 3-phosphate  (cytosol)
   Genes: WP_063714882.1 or WP_063716707.1 or WP_063719479.1 or WP_063719550.1

52. Glycerol-3-phosphate dehydrogenase (NAD), EC 1.1.1.94
   Glycerol 3-phosphate + NAD+ <=> Dihydroxyacetone phosphate + H+ + NADH  (cytosol)
   Genes: WP_063716415.1 or WP_063719213.1 or WP_074170788.1

53. Lysophospholipase L2 (2-acylglycerophosphotidate, n-C14:0), EC 3.1.1.5
   2-tetradecanoyl-sn-glycerol 3-phosphate + H2O => Glycerol 3-phosphate + 2 H+ + Tetradecanoate (n-C14:0)  (cytosol)
   Genes: WP_063719536.1

54. Lysophospholipase L2 (2-acylglycerophosphotidate, n-C14:1), EC 3.1.1.5
   2-tetradec-7-enoyl-sn-glycerol 3-phosphate + H2O => Glycerol 3-phosphate + 2 H+ + Tetradecenoate (n-C14:1)  (cytosol)
   Genes: WP_063719536.1

55. Lysophospholipase L2 (2-acylglycerophosphotidate, n-C16:0), EC 3.1.1.5
   2-hexadecanoyl-sn-glycerol 3-phosphate + H2O => Glycerol 3-phosphate + 2 H+ + Hexadecanoate (n-C16:0)  (cytosol)
   Genes: WP_063719536.1

56. 2-acyl-glycerophospho-ethanolamine acyltransferase (n-C16:0), EC 2.3.1.40
   2-Acyl-sn-glycero-3-phosphoethanolamine (n-C16:0) + ATP + Hexadecanoate (n-C16:0) => AMP + Phosphatidylethanolamine (dihexadecanoyl, n-C16:0) + Diphosphate  (cytosol)
   Genes: WP_063715828.1 or WP_063716703.1

57. 2-acyl-glycerophospho-glycerol acyltransferase (n-C16:0)
   2-Acyl-sn-glycero-3-phosphoglycerol (n-C16:0) + ATP + Hexadecanoate (n-C16:0) => AMP + Phosphatidylglycerol (dihexadecanoyl, n-C16:0) + Diphosphate  (cytosol)
   Genes: WP_063715828.1 or WP_063716703.1

58. Lysophospholipase L2 (2-acylglycerophosphotidate, n-C16:1)
   2-hexadec-9-enoyl-sn-glycerol 3-phosphate + H2O => Glycerol 3-phosphate + 2 H+ + Hexadecenoate (n-C16:1)  (cytosol)
   Genes: WP_063719536.1

59. 2-acyl-glycerophospho-ethanolamine acyltransferase (n-C16:1)
   2-Acyl-sn-glycero-3-phosphoethanolamine (n-C16:1) + ATP + Hexadecenoate (n-C16:1) => AMP + Phosphatidylethanolamine (dihexadec-9enoyl, n-C16:1) + Diphosphate  (cytosol)
   Genes: WP_063715828.1 or WP_063716703.1

60. 2-acyl-glycerophospho-glycerol acyltransferase (n-C16:1)
   2-Acyl-sn-glycero-3-phosphoglycerol (n-C16:1) + ATP + Hexadecenoate (n-C16:1) => AMP + Phosphatidylglycerol (dihexadec-9-enoyl, n-C16:1) + Diphosphate  (cytosol)
   Genes: WP_063715828.1 or WP_063716703.1

61. Lysophospholipase L2 (2-acylglycerophosphotidate, n-C18:0), EC 3.1.1.5
   2-octadecanoyl-sn-glycerol 3-phosphate + H2O => Glycerol 3-phosphate + 2 H+ + Octadecanoate (n-C18:0)  (cytosol)
   Genes: WP_063719536.1

62. 2-acyl-glycerophospho-ethanolamine acyltransferase (n-C18:0), EC 2.3.1.40
   2-Acyl-sn-glycero-3-phosphoethanolamine (n-C18:0) + ATP + Octadecanoate (n-C18:0) => AMP + Phosphatidylethanolamine (dioctadecanoyl, n-C18:0) + Diphosphate  (cytosol)
   Genes: WP_063715828.1 or WP_063716703.1

63. 2-acyl-glycerophospho-glycerol acyltransferase (n-C18:0)
   2-Acyl-sn-glycero-3-phosphoglycerol (n-C18:0) + ATP + Octadecanoate (n-C18:0) => AMP + Phosphatidylglycerol (dioctadecanoyl, n-C18:0) + Diphosphate  (cytosol)
   Genes: WP_063715828.1 or WP_063716703.1

64. Lysophospholipase L2 (2-acylglycerophosphotidate, n-C18:1)
   2-octadec-11-enoyl-sn-glycerol 3-phosphate + H2O => Glycerol 3-phosphate + 2 H+ + Octadecenoate (n-C18:1)  (cytosol)
   Genes: WP_063719536.1

65. 2-acyl-glycerophospho-glycerol acyltransferase (n-C18:1)
   2-Acyl-sn-glycero-3-phosphoglycerol (n-C18:1) + ATP + Octadecenoate (n-C18:1) => AMP + Phosphatidylglycerol (dioctadec-11-enoyl, n-C18:1) + Diphosphate  (cytosol)
   Genes: WP_063715828.1 or WP_063716703.1

66. Lysophospholipase L2 (2-acylglycerophosphoglycerol, n-C12:0)
   2-Acyl-sn-glycero-3-phosphoglycerol (n-C12:0) + H2O => Dodecanoate (n-C12:0) + Glycerophosphoglycerol + H+  (cytosol)
   Genes: WP_063719536.1

67. Glycerophosphodiester phosphodiesterase (Glycerophosphoglycerol), EC 3.1.4.46
   Glycerophosphoglycerol + H2O => Glycerol + Glycerol 3-phosphate + H+  (cytosol)

68. Lysophospholipase L2 (2-acylglycerophosphoglycerol, n-C14:0)
   2-Acyl-sn-glycero-3-phosphoglycerol (n-C14:0) + H2O => Glycerophosphoglycerol + H+ + Tetradecanoate (n-C14:0)  (cytosol)
   Genes: WP_063719536.1

69. Lysophospholipase L2 (2-acylglycerophosphoglycerol, n-C14:1)
   2-Acyl-sn-glycero-3-phosphoglycerol (n-C14:1) + H2O => Glycerophosphoglycerol + H+ + Tetradecenoate (n-C14:1)  (cytosol)
   Genes: WP_063719536.1

70. Lysophospholipase L2 (2-acylglycerophosphoglycerol, n-C16:0)
   2-Acyl-sn-glycero-3-phosphoglycerol (n-C16:0) + H2O => Glycerophosphoglycerol + H+ + Hexadecanoate (n-C16:0)  (cytosol)
   Genes: WP_063719536.1

71. Lysophospholipase L2 (2-acylglycerophosphoglycerol, n-C16:1)
   2-Acyl-sn-glycero-3-phosphoglycerol (n-C16:1) + H2O => Glycerophosphoglycerol + H+ + Hexadecenoate (n-C16:1)  (cytosol)
   Genes: WP_063719536.1

72. Lysophospholipase L2 (2-acylglycerophosphoglycerol, n-C18:0)
   2-Acyl-sn-glycero-3-phosphoglycerol (n-C18:0) + H2O => Glycerophosphoglycerol + H+ + Octadecanoate (n-C18:0)  (cytosol)
   Genes: WP_063719536.1

73. Lysophospholipase L2 (2-acylglycerophosphoglycerol, n-C18:1)
   2-Acyl-sn-glycero-3-phosphoglycerol (n-C18:1) + H2O => Glycerophosphoglycerol + H+ + Octadecenoate (n-C18:1)  (cytosol)
   Genes: WP_063719536.1

74. Phosphatidylglycerol phosphate phosphatase (periplasm, n-C14:0), EC 3.1.3.27
   H2O + Phosphatidylglycerophosphate (didodecanoyl, n-C12:0) => Phosphatidylglycerol (didodecanoyl, n-C12:0) + Phosphate  (periplasm)
   Genes: WP_082901310.1

75. Phospholipase A1 (phosphatidylglycerol, n-C12:0) (periplasm)
   H2O + Phosphatidylglycerol (didodecanoyl, n-C12:0) => 2-Acyl-sn-glycero-3-phosphoglycerol (n-C12:0) + Dodecanoate (n-C12:0) + H+  (periplasm)

76. Phosphatidylglycerol phosphate phosphatase (periplasm, n-C14:0)
   H2O + Phosphatidylglycerophosphate (ditetradecanoyl, n-C14:0) => Phosphatidylglycerol (ditetradecanoyl, n-C14:0) + Phosphate  (periplasm)
   Genes: WP_082901310.1

77. Phospholipase A1 (phosphatidylglycerol, n-C14:0) (periplasm)
   H2O + Phosphatidylglycerol (ditetradecanoyl, n-C14:0) => 2-Acyl-sn-glycero-3-phosphoglycerol (n-C14:0) + H+ + Tetradecanoate (n-C14:0)  (periplasm)

78. Phosphatidylglycerol phosphate phosphatase (periplasm, n-C14:1)
   H2O + Phosphatidylglycerophosphate (ditetradec-7-enoyl, n-C14:1) => Phosphatidylglycerol (ditetradec-7-enoyl, n-C14:1) + Phosphate  (periplasm)
   Genes: WP_082901310.1

79. Phospholipase A1 (phosphatidylglycerol, n-C14:1) (periplasm)
   H2O + Phosphatidylglycerol (ditetradec-7-enoyl, n-C14:1) => 2-Acyl-sn-glycero-3-phosphoglycerol (n-C14:1) + H+ + Tetradecenoate (n-C14:1)  (periplasm)

80. Phosphatidylglycerol phosphate phosphatase (periplasm, n-C16:0), EC 3.1.3.27
   H2O + Phosphatidylglycerophosphate (dihexadecanoyl, n-C16:0) => Phosphatidylglycerol (dihexadecanoyl, n-C16:0) + Phosphate  (periplasm)
   Genes: WP_082901310.1

81. Phospholipase A1 (phosphatidylglycerol, n-C16:0) (periplasm)
   H2O + Phosphatidylglycerol (dihexadecanoyl, n-C16:0) => 2-Acyl-sn-glycero-3-phosphoglycerol (n-C16:0) + H+ + Hexadecanoate (n-C16:0)  (periplasm)

82. Phosphatidylglycerol phosphate phosphatase (periplasm, n-C16:1), EC 3.1.3.27
   H2O + Phosphatidylglycerophosphate (dihexadec-9-enoyl, n-C16:1) => Phosphatidylglycerol (dihexadec-9-enoyl, n-C16:1) + Phosphate  (periplasm)
   Genes: WP_082901310.1

83. Phospholipase A1 (phosphatidylglycerol, n-C16:1) (periplasm)
   H2O + Phosphatidylglycerol (dihexadec-9-enoyl, n-C16:1) => 2-Acyl-sn-glycero-3-phosphoglycerol (n-C16:1) + H+ + Hexadecenoate (n-C16:1)  (periplasm)

84. Phosphatidylglycerol phosphate phosphatase (periplasm, n-C18:0), EC 3.1.3.27
   H2O + Phosphatidylglycerophosphate (dioctadecanoyl, n-C18:0) => Phosphatidylglycerol (dioctadecanoyl, n-C18:0) + Phosphate  (periplasm)
   Genes: WP_082901310.1

85. Phospholipase A1 (phosphatidylglycerol, n-C18:0) (periplasm)
   H2O + Phosphatidylglycerol (dioctadecanoyl, n-C18:0) => 2-Acyl-sn-glycero-3-phosphoglycerol (n-C18:0) + H+ + Octadecanoate (n-C18:0)  (periplasm)

86. Phosphatidylglycerol phosphate phosphatase (periplasm, n-C18:1), EC 3.1.3.27
   H2O + Phosphatidylglycerophosphate (dioctadec-11-enoyl, n-C18:1) => Phosphatidylglycerol (dioctadec-11-enoyl, n-C18:1) + Phosphate  (periplasm)
   Genes: WP_082901310.1

87. Phospholipase A1 (phosphatidylglycerol, n-C18:1) (periplasm)
   H2O + Phosphatidylglycerol (dioctadec-11-enoyl, n-C18:1) => 2-Acyl-sn-glycero-3-phosphoglycerol (n-C18:1) + H+ + Octadecenoate (n-C18:1)  (periplasm)

88. Phospholipase A1 (phosphatidate, n-C12:0) (periplasm), EC 3.1.1.32
   H2O + 1,2-didodecanoyl-sn-glycerol 3-phosphate => 2-dodecanoyl-sn-glycerol 3-phosphate + Dodecanoate (n-C12:0)  (periplasm)

89. Phospholipase A1 (phosphatidate, n-C14:0) (periplasm), EC 3.1.1.32
   H2O + 1,2-ditetradecanoyl-sn-glycerol 3-phosphate => 2-tetradecanoyl-sn-glycerol 3-phosphate + Tetradecanoate (n-C14:0)  (periplasm)

90. Phospholipase A1 (phosphatidate, n-C14:1) (periplasm), EC 3.1.1.32
   H2O + 1,2-ditetradec-7-enoyl-sn-glycerol 3-phosphate => 2-tetradec-7-enoyl-sn-glycerol 3-phosphate + Tetradecenoate (n-C14:1)  (periplasm)

91. Phospholipase A1 (phosphatidate, n-C16:0) (periplasm), EC 3.1.1.32
   H2O + 1,2-dihexadecanoyl-sn-glycerol 3-phosphate => 2-hexadecanoyl-sn-glycerol 3-phosphate + Hexadecanoate (n-C16:0)  (periplasm)

92. Phospholipase A1 (phosphatidate, n-C16:1) (periplasm)
   H2O + 1,2-dihexadec-9-enoyl-sn-glycerol 3-phosphate => 2-hexadec-9-enoyl-sn-glycerol 3-phosphate + Hexadecenoate (n-C16:1)  (periplasm)

93. Phospholipase A1 (phosphatidate, n-C18:0) (periplasm), EC 3.1.1.32
   H2O + 1,2-dioctadecanoyl-sn-glycerol 3-phosphate => 2-octadecanoyl-sn-glycerol 3-phosphate + Octadecanoate (n-C18:0)  (periplasm)

94. Phospholipase A1 (phosphatidate, n-C18:1) (periplasm)
   H2O + 1,2-dioctadec-11-enoyl-sn-glycerol 3-phosphate => 2-octadec-11-enoyl-sn-glycerol 3-phosphate + Octadecenoate (n-C18:1)  (periplasm)

95. Phospholipase A1 (phosphatidylethanolamine, n-C12:0) (periplasm)
   H2O + Phosphatidylethanolamine (didodecanoyl, n-C12:0) => 2-Acyl-sn-glycero-3-phosphoethanolamine (n-C12:0) + Dodecanoate (n-C12:0) + H+  (periplasm)

96. Phospholipase A1 (phosphatidylethanolamine, n-C14:0) (periplasm)
   H2O + Phosphatidylethanolamine (ditetradecanoyl, n-C14:0) => 2-Acyl-sn-glycero-3-phosphoethanolamine (n-C14:0) + H+ + Tetradecanoate (n-C14:0)  (periplasm)

97. Phospholipase A1 (phosphatidylethanolamine, n-C14:1) (periplasm)
   H2O + Phosphatidylethanolamine (ditetradec-7-enoyl, n-C14:1) => 2-Acyl-sn-glycero-3-phosphoethanolamine (n-C14:1) + H+ + Tetradecenoate (n-C14:1)  (periplasm)

98. Phospholipase A1 (phosphatidylethanolamine, n-C16:0) (periplasm), EC 3.1.1.32
   H2O + Phosphatidylethanolamine (dihexadecanoyl, n-C16:0) => 2-Acyl-sn-glycero-3-phosphoethanolamine (n-C16:0) + H+ + Hexadecanoate (n-C16:0)  (periplasm)

99. Phospholipase A1 (phosphatidylethanolamine, n-C16:1) (periplasm)
   H2O + Phosphatidylethanolamine (dihexadec-9enoyl, n-C16:1) => 2-Acyl-sn-glycero-3-phosphoethanolamine (n-C16:1) + H+ + Hexadecenoate (n-C16:1)  (periplasm)

100. Phospholipase A1 (phosphatidylethanolamine, n-C18:0) (periplasm), EC 3.1.1.32
   H2O + Phosphatidylethanolamine (dioctadecanoyl, n-C18:0) => 2-Acyl-sn-glycero-3-phosphoethanolamine (n-C18:0) + H+ + Octadecanoate (n-C18:0)  (periplasm)

Genes: WP_063715828.1, WP_063716703.1, WP_063714882.1, WP_063716707.1, WP_063719479.1, WP_063719550.1, WP_082901649.1, WP_063716164.1, WP_063718531.1, WP_063719385.1, WP_063719122.1, WP_063716415.1, WP_063719213.1, WP_074170788.1, WP_063719536.1, WP_082901310.1, WP_063715204.1, WP_063719267.1

Subsystem: Glycerophospholipid metabolism